L-arabinose degradation via L-ribulose in Rouxiella badensis

Class: Carbohydrate degradation. Proteins placed by automatic annotation (unreviewed entries).

Sub-pathway: D-xylulose 5-phosphate from L-arabinose (bacterial route)
Step 1 of 3: L-arabinose isomerase (EC 5.3.1.4). Genes: araA (BS640_08110, A0A1X0WH06)
  beta-L-arabinopyranose = L-ribulose [RHEA:14821]
Step 2 of 3: ribulokinase (EC 2.7.1.16). Genes: araB (BS640_08105, A0A1X0WH42)
  D-ribulose + ATP = D-ribulose 5-phosphate + ADP + H(+) [RHEA:17601]
  L-ribulose + ATP = L-ribulose 5-phosphate + ADP + H(+) [RHEA:22072]
